EMBL GEMs Jannaschia donghaensis CECT 7802: Glycine and Serine Metabolism
Organism: Jannaschia donghaensis CECT 7802
9 reactions and 10 genes.
The model file names no subsystems; reactions are grouped by the subsystem or pathway that their identifiers have in BiGG, VMH, KEGG or MetaCyc, so a group may be only a fragment of its pathway.

1. D-serine dehydrogenase (DSERDHr)
   NADP+ + D-Serine <=> 2-Aminomalonate semialdehyde + H+ + NADPH  (cytosol)
   Genes: WP_055086653.1

2. L-serine dehydrogenase (LSERDHr), EC 1.1.1.276
   NADP+ + L-Serine <=> 2-Aminomalonate semialdehyde + H+ + NADPH  (cytosol)
   Genes: WP_055086096.1 or WP_055086653.1

3. Glycerate kinase (GLYCK2), EC 2.7.1.31
   ATP + (R)-Glycerate => D-Glycerate 2-phosphate + ADP + H+  (cytosol)
   Genes: WP_055086919.1

4. Phosphoglycerate dehydrogenase (PGCD), EC 1.1.1.95
   3-Phospho-D-glycerate + NAD+ => 3-Phosphohydroxypyruvate + H+ + NADH  (cytosol)
   Genes: WP_055081859.1 or WP_055084201.1

5. Phosphoserine transaminase (PSERT), EC 2.6.1.52
   3-Phosphohydroxypyruvate + L-Glutamate => 2-Oxoglutarate + O-Phospho-L-serine  (cytosol)
   Genes: WP_055084200.1

6. Phosphoserine phosphatase (L-serine) (PSP_L), EC 3.1.3.3
   H2O + O-Phospho-L-serine => Phosphate + L-Serine  (cytosol)
   Genes: WP_055084198.1

7. Glycine hydroxymethyltransferase, reversible (GHMT2r), EC 2.1.2.1
   L-Serine + 5,6,7,8-Tetrahydrofolate <=> Glycine + H2O + 5,10-Methylenetetrahydrofolate  (cytosol)
   Genes: WP_055085116.1

8. Glycine C-acetyltransferase (GLYAT), EC 2.3.1.37
   Acetyl-CoA + Glycine <=> L-2-Amino-3-oxobutanoate + CoA  (cytosol)

9. L-serine deaminase (SERD_L), EC 4.3.1.19
   L-Serine => Ammonium + Pyruvate  (cytosol)
   Genes: WP_055082068.1 or WP_055083711.1

Genes: WP_055086653.1, WP_055085116.1, WP_055086919.1, WP_055086096.1, WP_055081859.1, WP_055084201.1, WP_055084200.1, WP_055084198.1, WP_055082068.1, WP_055083711.1